Mapk12
Organism: Rattus norvegicus (translated from human by orthology)
Identifier: Q63538
Protein name: Mitogen-activated protein kinase 12

Regulation collected from pathway and interaction resources:
- F7EK55 activates Mapk12 [ACSN, BEL-Large-Corpus, Cui2007, HINT, HPRD, KEGG-MEDICUS, NCI-PID, PhosphoNetworks, PhosphoPoint, PhosphoSite, Reactome, SIGNOR, SignaLink3, Wang, dbPTM, iPTMnet, phosphoELM; PMID 11274345, 12738796, 18855897, 21614932, 12761180, 32707033, 11062067, 11238375, 19230643, 9790884, 11242034, 18988627, 23331499, 18083107, 19413330]
- Map2k3 activates Mapk12 [ACSN, BEL-Large-Corpus, HPRD, KEGG-MEDICUS, NCI-PID, PhosphoNetworks, PhosphoPoint, PhosphoSite, SIGNOR, SignaLink3, Wang, dbPTM, iPTMnet, phosphoELM; PMID 11274345, 12738796, 18855897, 21614932, 11062067, 11238375, 11242034, 23331499, 18083107, 19413330]
- Mapk12 (Mitogen-activated protein kinase 12) acts on Mapk12 [HINT, HPRD, HPRD-phos, PhosphoSite, iPTMnet, phosphoELM; PMID 10508788, 31794659, 10567720, 19413330]
- A6HRH8 inhibits Mapk12 [HINT, HPRD, SIGNOR; PMID 10212242, 30126976, 29681515]
- A6KDS9 acts on Mapk12 [DEPOD, HINT; PMID 20332238, 25314968, 25728925]
- Map2k4 activates Mapk12 [HPRD, HPRD-phos, KEGG-MEDICUS, PhosphoNetworks, PhosphoPoint, PhosphoSite, Wang, iPTMnet, phosphoELM; PMID 11062067, 19413330]
- Pkn1 acts on Mapk12 [HPRD, PhosphoPoint, SPIKE; PMID 12761180, 17145710]
- A6IMD6 inhibits Mapk12 [ACSN, Wang; PMID 11359773]
- A6JGP0 inhibits Mapk12 [ACSN, Cui2007, Wang; PMID 11359773]
- Dusp6 (Dual specificity protein phosphatase 6) inhibits Mapk12 [ACSN, Wang; PMID 11359773]
- Eef2k (Eukaryotic elongation factor 2 kinase) acts on Mapk12 [HPRD, PhosphoPoint, SIGNOR; PMID 12171600]
- Mapkapk5 activates Mapk12 [HPRD, InnateDB, PhosphoPoint, Wang; PMID 9628874]
- Ppm1d inhibits Mapk12 [SIGNOR; PMID 15870257]
- Snta1 acts on Mapk12 [DOMINO, HPRD, Lit-BM-17, PDZBase, SPIKE; PMID 10212242]
- Signalling regulators without a cited paper, each activates Mapk12: A0A8I5ZPN3, Map2k1 [KEGG-MEDICUS]; A0A8I6A2T9, A6IVE4, A6J6S3, Btk, Cdc42, Cdk5, Cdkl5, Cyba, Cybb, Egf, Fgfr4, Jak2, Lck, Map4k2, Mapk8, Ncf1, Ncf2, Ncf4, Nox3, Pak4, Pdpk1, Pgr, Prkaa1, Ptk2, Ptk2b, Zap70 [Wang]; Map2k7 [KEGG-MEDICUS, Wang]
- Signalling regulators without a cited paper, each inhibits Mapk12: A6HY37, A6IGM0, A6IVN4, Dusp14, Dusp3, Dusp5, Dusp7, Dusp9, M0R3K8, Ptpn5, Ptpn7 [Wang]
- Phosphorylation at Ser3 by Mapk12 [HPRD, KEA, PhosphoSite, phosphoELM; PMID 10567720, 19413330]
- Dephosphorylation at Thr183 by Ppm1d [SIGNOR; PMID 15870257]
- Phosphorylation at Thr183 by F7EK55 [BEL-Large-Corpus, HPRD, KEA, NCI-PID, PhosphoNetworks, PhosphoSite, Reactome, SIGNOR, phosphoELM; PMID 11062067, 11238375, 19230643, 9790884]; Map2k3 [BEL-Large-Corpus, HPRD, KEA, NCI-PID, PhosphoNetworks, PhosphoSite, phosphoELM; PMID 11062067, 11238375]; Ppm1d [SIGNOR; PMID 15870257]
- Phosphorylation at Tyr185 by F7EK55 [HPRD, KEA, NCI-PID, PhosphoNetworks, PhosphoSite, Reactome, SIGNOR, dbPTM, phosphoELM; PMID 11062067, 11238375, 19230643, 9790884, 18083107, 19413330]; Map2k3 [BEL-Large-Corpus, HPRD, KEA, NCI-PID, PhosphoNetworks, PhosphoSite, dbPTM, phosphoELM; PMID 11062067, 11238375, 18083107, 19413330]; Map2k4 [HPRD, KEA, PhosphoNetworks, PhosphoSite, phosphoELM; PMID 11062067, 19413330]